Protein modification > methylation > protein-S-isoprenylcysteine O-carboxy-methyltransferase
Glycine max, MapMan bin assignment (PLAZA 5.0)

Identifier: 18.10.4
Parent bin: Protein modification > methylation

Genes assigned to this bin (2):
- Glyma.09G169200
- LOC100784645 (protein-S-isoprenylcysteine O-methyltransferase A)
